Organism: Erwinia mallotivora. Proteins placed by automatic annotation (unreviewed entries).

Member: apolipoprotein N-acyltransferase (EC 2.3.1.269). Genes: lnt (BG55_22410, A0A014N2C9)
  N-terminal S-1,2-diacyl-sn-glyceryl-L-cysteinyl-[lipoprotein] + a glycerophospholipid = N-acyl-S-1,2-diacyl-sn-glyceryl-L-cysteinyl-[lipoprotein] + a 2-acyl-sn-glycero-3-phospholipid + H(+) [RHEA:48228]

Pathway: lipoprotein biosynthesis (N-acyl transfer) (protein modification) in Erwinia mallotivora.
